A KEGG organism pathway
Organism: Chrysoperla carnea (Eukaryotes > Animals > Insects > other Insecta)
Derived from the reference map by orthology, which does not show that the pathway is active here.

Interactions and regulation (reference wiring, genes placed by orthology)
* Key: -> activation, -| inhibition, => induced expression, =| repressed expression, --- binding, -+- dissociation, ..> indirect effect, -/- lost interaction, ... state change.
* Hrs --- TSG101
* Tnpo-SR --- Cpsf6
* Cpsf6 --- Tnpo-SR
* Ran --- emb
* Cdk9 phosphorylates NELF-B group (NELF-B, TH1, Nelf-E, 123290749 [WHSC2]) and spt4/Spt5

Genes
* BicD (123297321): protein bicaudal D isoform X1 [K18739]
* 123295210: putative peptidyl-prolyl cis-trans isomerase dodo [K09578; EC 5.2.1.8]
* Snr1 (123301793): SWI/SNF-related matrix-associated actin-dependent regulator of chromatin subfamily B member 1 [K11648]
* Cpsf6 (123298508): cleavage and polyadenylation specificity factor subunit 6 isoform X1 [K14398]
* Tnpo-SR (123294474): transportin-3 [K15436]
* 123296620: nuclear pore complex protein Nup153-like isoform X1 [K14296]
* 123293288: CREB-binding protein-like isoform X1 [K04498; EC 2.3.1.48]
* Gcn5 (123293125): histone acetyltransferase KAT2A [K06062; EC 2.3.1.48]
* Cdk9 (123292025): cyclin-dependent kinase 9 [K02211; EC 2.7.11.22, 2.7.11.23]
* Su(Tpl) (123301883): RNA polymerase II elongation factor Ell isoform X1 [K15183]
* 123290749: negative elongation factor A-like [K15179]
* NELF-B (123295162): negative elongation factor B [K15180]
* TH1 (123295363): negative elongation factor D [K15181]
* Nelf-E (123290843): negative elongation factor E [K15182]
* spt4 (123293659): transcription elongation factor SPT4-A [K15171]
* Spt5 (123304923): transcription elongation factor SPT5 isoform X1 [K15172]
* emb (123295161): exportin-1 [K14290]
* Ran (123296934): GTP-binding nuclear protein Ran [K07936]
* 123298680: furin-like protease 2 [K01349; EC 3.4.21.75]
* 123292827: furin-like protease 1 [K01349; EC 3.4.21.75]
* Hrs (123295560): hepatocyte growth factor-regulated tyrosine kinase substrate isoform X1 [K12182]
* TSG101 (123295146): tumor susceptibility gene 101 protein [K12183]
* Vps20 (123293259): charged multivesicular body protein 6-A [K12195]
* shrb (123299045): charged multivesicular body protein 4b isoform X1 [K12194]
* ALiX (123294244): programmed cell death 6-interacting protein isoform X1 [K12200]
* Vps4 (123294983): vacuolar protein sorting-associated protein 4 [K12196]
* 123301270: protein SUPPRESSOR OF K(+) TRANSPORT GROWTH DEFECT 1-like [K12196]

Name of this pathway: Viral life cycle - HIV-1 - Chrysoperla carnea
KEGG pathway ccrn03250
Class: Genetic Information Processing > Information processing in viruses

Related pathways
* Nucleocytoplasmic transport; Endocytosis
